Organism: Agrobacterium tumefaciens str. B6. Proteins placed by automatic annotation (unreviewed entries).

Member: 3-deoxy-8-phosphooctulonate synthase (EC 2.5.1.55). Genes: kdsA (AGR4A_Cc110039, A0A822UX87)
  D-arabinose 5-phosphate + phosphoenolpyruvate + H2O = 3-deoxy-alpha-D-manno-2-octulosonate-8-phosphate + phosphate [RHEA:14053]

Pathway: lipopolysaccharide biosynthesis (bacterial outer membrane biogenesis) in Agrobacterium tumefaciens str. B6.
